Reactions with no subsystem in Photobacterium phosphoreum
Subsystem of Photobacterium_phosphoreum_S20_bc16_testmultiplegenomes (TheMEMOLab/SalmonMicrobialGenomeAtlas_SMGA), a genome-scale metabolic model of Photobacterium phosphoreum. It holds 24 reactions and 77 genes.

reaction | equation | compartment | EC | gene rule | PMID
ATP synthase (four protons for one ATP) | ADP [cytosol] + 4 proton [extracellular space] + hydrogenphosphate [cytosol] <-> ATP [cytosol] + Water [cytosol] + 3 proton [cytosol] | several | 3.6.3.14 | (Photobacterium_phosphoreum_S20_bc16__testmultiplegenomes.RAST.CDS.1773 or Photobacterium_phosphoreum_S20_bc16__testmultiplegenomes.RAST.CDS.3804 or Photobacterium_phosphoreum_S20_bc16__testmultiplegenomes.RAST.CDS.1772) or (Photobacterium_phosphoreum_S20_bc16__testmultiplegenomes.RAST.CDS.1774 or Photobacterium_phosphoreum_S20_bc16__testmultiplegenomes.RAST.CDS.3805) or ((Photobacterium_phosphoreum_S20_bc16__testmultiplegenomes.RAST.CDS.1776 or Photobacterium_phosphoreum_S20_bc16__testmultiplegenomes.RAST.CDS.3807) and (Photobacterium_phosphoreum_S20_bc16__testmultiplegenomes.RAST.CDS.1769 or Photobacterium_phosphoreum_S20_bc16__testmultiplegenomes.RAST.CDS.3801) and (Photobacterium_phosphoreum_S20_bc16__testmultiplegenomes.RAST.CDS.1770 or Photobacterium_phosphoreum_S20_bc16__testmultiplegenomes.RAST.CDS.3802) and (Photobacterium_phosphoreum_S20_bc16__testmultiplegenomes.RAST.CDS.1767 or Photobacterium_phosphoreum_S20_bc16__testmultiplegenomes.RAST.CDS.3799) and (Photobacterium_phosphoreum_S20_bc16__testmultiplegenomes.RAST.CDS.3803 or Photobacterium_phosphoreum_S20_bc16__testmultiplegenomes.RAST.CDS.1771) and (Photobacterium_phosphoreum_S20_bc16__testmultiplegenomes.RAST.CDS.3800 or Photobacterium_phosphoreum_S20_bc16__testmultiplegenomes.RAST.CDS.1768)) or (Photobacterium_phosphoreum_S20_bc16__testmultiplegenomes.RAST.CDS.1775 or Photobacterium_phosphoreum_S20_bc16__testmultiplegenomes.RAST.CDS.3806) | -
cytochrome-c oxidase (2 protons) | 2 Ferrocytochrome C + 2 proton + 0.5 O2 -> 2 Ferricytochrome c + Water | cytosol | - | Photobacterium_phosphoreum_S20_bc16__testmultiplegenomes.RAST.CDS.1899 or Photobacterium_phosphoreum_S20_bc16__testmultiplegenomes.RAST.CDS.1902 or Photobacterium_phosphoreum_S20_bc16__testmultiplegenomes.RAST.CDS.4 or Photobacterium_phosphoreum_S20_bc16__testmultiplegenomes.RAST.CDS.1900 | -
cytochrome-c oxidase (H+/e- = 2) | 2 Ferrocytochrome C [cytosol] + 6 proton [cytosol] + 0.5 O2 [cytosol] -> 2 Ferricytochrome c [cytosol] + Water [cytosol] + 4 proton [extracellular space] | several | 1.9.3.1 | Photobacterium_phosphoreum_S20_bc16__testmultiplegenomes.RAST.CDS.1902 and Photobacterium_phosphoreum_S20_bc16__testmultiplegenomes.RAST.CDS.1900 and Photobacterium_phosphoreum_S20_bc16__testmultiplegenomes.RAST.CDS.1899 | -
formaldehyde glutathione ligase (spontaneous) | formaldehyde + Reduced glutathione <-> hydroxymethylglutathione | cytosol | 4.4.1.22 | Photobacterium_phosphoreum_S20_bc16__testmultiplegenomes.RAST.CDS.2975 or Photobacterium_phosphoreum_S20_bc16__testmultiplegenomes.RAST.CDS.2973 | -
formate dehydrogenase (quinone-8: 2 protons) | Formate [cytosol] + 3 proton [cytosol] + Ubiquinone-8 [cytosol] -> Carbon dioxide [cytosol] + 2 proton [extracellular space] + Ubiquinol-8 [cytosol] | several | 1.2.2.1 | Photobacterium_phosphoreum_S20_bc16__testmultiplegenomes.RAST.CDS.1216 and (Photobacterium_phosphoreum_S20_bc16__testmultiplegenomes.RAST.CDS.4089 or Photobacterium_phosphoreum_S20_bc16__testmultiplegenomes.RAST.CDS.4090) and (Photobacterium_phosphoreum_S20_bc16__testmultiplegenomes.RAST.CDS.1214 or Photobacterium_phosphoreum_S20_bc16__testmultiplegenomes.RAST.CDS.1215) and (Photobacterium_phosphoreum_S20_bc16__testmultiplegenomes.RAST.CDS.1217 or Photobacterium_phosphoreum_S20_bc16__testmultiplegenomes.RAST.CDS.348) | -
flavin reductase | proton + Nicotinamide adenine dinucleotide phosphate - reduced + Riboflavin -> Nicotinamide adenine dinucleotide phosphate + Reduced riboflavin | cytosol | 1.5.1.30, 1.5.1.41 | Photobacterium_phosphoreum_S20_bc16__testmultiplegenomes.RAST.CDS.1844 | -
flavin reductase (NAD) | proton + Nicotinamide adenine dinucleotide - reduced + Riboflavin -> Nicotinamide adenine dinucleotide + Reduced riboflavin | cytosol | 1.5.1.36, 1.5.1.41 | Photobacterium_phosphoreum_S20_bc16__testmultiplegenomes.RAST.CDS.1844 | -
ferredoxin oxidoreductase | Reduced ferredoxin + Nicotinamide adenine dinucleotide phosphate <-> Oxidized ferredoxin + proton + Nicotinamide adenine dinucleotide phosphate - reduced | cytosol | - | Photobacterium_phosphoreum_S20_bc16__testmultiplegenomes.RAST.CDS.1972 | -
hydrogenase (ubiquinone-8: 2 protons) | Hydrogen [cytosol] + 2 proton [cytosol] + Ubiquinone-8 [cytosol] -> 2 proton [extracellular space] + Ubiquinol-8 [cytosol] | several | - | Photobacterium_phosphoreum_S20_bc16__testmultiplegenomes.RAST.CDS.4085 and (Photobacterium_phosphoreum_S20_bc16__testmultiplegenomes.RAST.CDS.969 or Photobacterium_phosphoreum_S20_bc16__testmultiplegenomes.RAST.CDS.816) and Photobacterium_phosphoreum_S20_bc16__testmultiplegenomes.RAST.CDS.4082 and Photobacterium_phosphoreum_S20_bc16__testmultiplegenomes.RAST.CDS.4083 and Photobacterium_phosphoreum_S20_bc16__testmultiplegenomes.RAST.CDS.4084 | -
NADH dehydrogenase (ubiquinone-8 ) | proton + Nicotinamide adenine dinucleotide - reduced + Ubiquinone-8 -> Nicotinamide adenine dinucleotide + Ubiquinol-8 | cytosol | - | (Photobacterium_phosphoreum_S20_bc16__testmultiplegenomes.RAST.CDS.2757 or Photobacterium_phosphoreum_S20_bc16__testmultiplegenomes.RAST.CDS.2976 or Photobacterium_phosphoreum_S20_bc16__testmultiplegenomes.RAST.CDS.1206 or Photobacterium_phosphoreum_S20_bc16__testmultiplegenomes.RAST.CDS.689) or Photobacterium_phosphoreum_S20_bc16__testmultiplegenomes.RAST.CDS.166 | -
NADH dehydrogenase (ubiquinone-8 & 3.5 protons) | 4.5 proton [cytosol] + Nicotinamide adenine dinucleotide - reduced [cytosol] + Ubiquinone-8 [cytosol] -> 3.5 proton [extracellular space] + Nicotinamide adenine dinucleotide [cytosol] + Ubiquinol-8 [cytosol] | several | 1.6.5.3 | Photobacterium_phosphoreum_S20_bc16__testmultiplegenomes.RAST.CDS.3514 and Photobacterium_phosphoreum_S20_bc16__testmultiplegenomes.RAST.CDS.3515 and Photobacterium_phosphoreum_S20_bc16__testmultiplegenomes.RAST.CDS.3510 and Photobacterium_phosphoreum_S20_bc16__testmultiplegenomes.RAST.CDS.3505 and Photobacterium_phosphoreum_S20_bc16__testmultiplegenomes.RAST.CDS.3509 and Photobacterium_phosphoreum_S20_bc16__testmultiplegenomes.RAST.CDS.3513 and Photobacterium_phosphoreum_S20_bc16__testmultiplegenomes.RAST.CDS.3512 and Photobacterium_phosphoreum_S20_bc16__testmultiplegenomes.RAST.CDS.3506 and Photobacterium_phosphoreum_S20_bc16__testmultiplegenomes.RAST.CDS.3516 and Photobacterium_phosphoreum_S20_bc16__testmultiplegenomes.RAST.CDS.3511 and Photobacterium_phosphoreum_S20_bc16__testmultiplegenomes.RAST.CDS.3515 and Photobacterium_phosphoreum_S20_bc16__testmultiplegenomes.RAST.CDS.3508 and Photobacterium_phosphoreum_S20_bc16__testmultiplegenomes.RAST.CDS.3507 and Photobacterium_phosphoreum_S20_bc16__testmultiplegenomes.RAST.CDS.3517 | -
Nitrate reductase (Ubiquinol-8) | 2 proton [cytosol] + Nitrate [cytosol] + Ubiquinol-8 [cytosol] -> Water [cytosol] + 2 proton [extracellular space] + Nitrite [cytosol] + Ubiquinone-8 [cytosol] | several | - | (Photobacterium_phosphoreum_S20_bc16__testmultiplegenomes.RAST.CDS.1090 and Photobacterium_phosphoreum_S20_bc16__testmultiplegenomes.RAST.CDS.1089) or Photobacterium_phosphoreum_S20_bc16__testmultiplegenomes.RAST.CDS.935 | -
nitrite Reductase (NADH) | 5 proton + 3 Nicotinamide adenine dinucleotide - reduced + Nitrite -> 2 Water + 3 Nicotinamide adenine dinucleotide + Ammonium | cytosol | 1.7.1.15, 1.7.1.4 | (Photobacterium_phosphoreum_S20_bc16__testmultiplegenomes.RAST.CDS.3006 or Photobacterium_phosphoreum_S20_bc16__testmultiplegenomes.RAST.CDS.932) and (Photobacterium_phosphoreum_S20_bc16__testmultiplegenomes.RAST.CDS.3005 or Photobacterium_phosphoreum_S20_bc16__testmultiplegenomes.RAST.CDS.931) and Photobacterium_phosphoreum_S20_bc16__testmultiplegenomes.RAST.CDS.935 | -
Nitrite reductase (NADP) | 5 proton + 3 Nicotinamide adenine dinucleotide phosphate - reduced + Nitrite -> 2 Water + 3 Nicotinamide adenine dinucleotide phosphate + Ammonium | cytosol | 1.7.1.4 | (Photobacterium_phosphoreum_S20_bc16__testmultiplegenomes.RAST.CDS.3005 or Photobacterium_phosphoreum_S20_bc16__testmultiplegenomes.RAST.CDS.931) or (Photobacterium_phosphoreum_S20_bc16__testmultiplegenomes.RAST.CDS.3006 or Photobacterium_phosphoreum_S20_bc16__testmultiplegenomes.RAST.CDS.932) | -
polyphosphate kinase | ATP + Diphosphate -> ADP + triphosphate(5-) | cytosol | - | Photobacterium_phosphoreum_S20_bc16__testmultiplegenomes.RAST.CDS.1197 or Photobacterium_phosphoreum_S20_bc16__testmultiplegenomes.RAST.CDS.1198 | -
polyphosphate kinase | ATP + hydrogenphosphate <-> ADP + Diphosphate | cytosol | - | Photobacterium_phosphoreum_S20_bc16__testmultiplegenomes.RAST.CDS.1198 or Photobacterium_phosphoreum_S20_bc16__testmultiplegenomes.RAST.CDS.1197 | -
Dimethyl sulfoxide reductase (Menaquinol 8) | Dimethyl sulfoxide + Menaquinol 8 -> Dimethyl sulfide + Water + Menaquinone 8 | cytosol | - | Photobacterium_phosphoreum_S20_bc16__testmultiplegenomes.RAST.CDS.602 or Photobacterium_phosphoreum_S20_bc16__testmultiplegenomes.RAST.CDS.604 or Photobacterium_phosphoreum_S20_bc16__testmultiplegenomes.RAST.CDS.603 | -
NADH dehydrogenase (menaquinone-8 & 0 protons) | proton + Menaquinone 8 + Nicotinamide adenine dinucleotide - reduced -> Menaquinol 8 + Nicotinamide adenine dinucleotide | cytosol | - | Photobacterium_phosphoreum_S20_bc16__testmultiplegenomes.RAST.CDS.2757 or Photobacterium_phosphoreum_S20_bc16__testmultiplegenomes.RAST.CDS.2976 or Photobacterium_phosphoreum_S20_bc16__testmultiplegenomes.RAST.CDS.1206 or Photobacterium_phosphoreum_S20_bc16__testmultiplegenomes.RAST.CDS.689 | -
Nitrate reductase (Menaquinol-8) | 2 proton [cytosol] + Menaquinol 8 [cytosol] + Nitrate [cytosol] -> Water [cytosol] + 2 proton [extracellular space] + Menaquinone 8 [cytosol] + Nitrite [cytosol] | several | - | Photobacterium_phosphoreum_S20_bc16__testmultiplegenomes.RAST.CDS.935 or (Photobacterium_phosphoreum_S20_bc16__testmultiplegenomes.RAST.CDS.932 or Photobacterium_phosphoreum_S20_bc16__testmultiplegenomes.RAST.CDS.3006) | -
bio1 | 0.00280616 10-Formyltetrahydrofolate + 0.00280616 2-Demethylmenaquinone 8 + 0.00280616 5-Methyltetrahydrofolate + 0.00280616 acyl carrier protein + 0.0250106 Peptidoglycan polymer (n subunits) + 0.00280616 Adenosylcobalamin + 0.427934 L-alanine + 0.00280616 S-Adenosyl-L-methionine + 0.246697 L-arginine + 0.200831 L-asparagine + 0.200831 L-aspartate + 40.1102 ATP + 0.00280616 Biotin + 0.00280616 calcium(2+) + 0.00280616 Chloride + 0.0311453 cardiolipin (tetraoctadecanoyl, n-C18:0) + 0.00280616 Coenzyme A + 0.00280616 Co2+ + 0.0250106 core oligosaccharide lipid A + 0.0841036 CTP + 0.00280616 Cu2+ + 0.0761465 L-cysteine + 0.0193551 dATP + 0.0126897 dCTP + 0.0126897 dGTP + DNA replication + 0.0193551 dTTP + 0.00280616 Flavin adenine dinucleotide oxidized + 0.00280616 Fe2+ + 0.00280616 Fe3+ + 0.00280616 FMN + 0.219088 L-glutamine + 0.219088 L-glutamate + 0.50987 Glycine + 0.00280616 Reduced glutathione + 0.135407 GTP + 35.5403 Water + 0.0792636 L-histidine + 0.241799 L-isoleucine + 0.00280616 potassium + 0.375389 L-leucine + 0.285438 L-lysine + 0.127801 L-methionine + 0.00280616 magnesium + 0.00280616 Mn2+ + 0.00280616 Menaquinone 8 + 0.00280616 Nicotinamide adenine dinucleotide + 0.00280616 Nicotinamide adenine dinucleotide phosphate + 0.0311453 phosphatidylethanolamine (dioctadecanoyl, n-C18:0) + 0.0311453 Phosphatidylglycerol (dioctadecanoyl, n-C18:0) + 0.154519 L-phenylalanine + 0.00280616 Protoheme + 0.184355 L-proline + Protein biosynthesis + 0.00280616 Putrescine + 0.00280616 Pyridoxal 5-phosphate + 0.00280616 Ubiquinone-8 + 0.00280616 Riboflavin + RNA transcription + 0.179456 L-serine + 0.00280616 Siroheme + 0.00280616 sulfate + 0.00280616 Spermidine + 0.00280616 5,6,7,8-Tetrahydrofolate + 0.00280616 Thiamine diphosphate + 0.211073 L-threonine + 0.0472019 L-tryptophan + 0.120677 L-tyrosine + 0.00280616 UDP-N-acetyl-alpha-D-glucosamine(2-) + 0.0250106 Undecaprenyl diphosphate + 0.0908319 UTP + 0.352233 L-valine + 0.00280616 Zinc -> 0.0250106 Peptidoglycan polymer (n-1 subunits) + 40 ADP + 0.00280616 apoprotein + Produced biomass + 0.00280616 Cobinamide + 0.00280616 5,6-Dimethylbenzimidazole + 40 proton + 39.9972 hydrogenphosphate + 0.484608 Diphosphate | cytosol | - | - | -
Trimethylamine N-oxide reductase (menaquinol 8) | proton + Menaquinol 8 + Trimethylamine N-oxide -> Water + Menaquinone 8 + trimethylamine | cytosol | - | (Photobacterium_phosphoreum_S20_bc16__testmultiplegenomes.RAST.CDS.660 or Photobacterium_phosphoreum_S20_bc16__testmultiplegenomes.RAST.CDS.52 or Photobacterium_phosphoreum_S20_bc16__testmultiplegenomes.RAST.CDS.2963) or (Photobacterium_phosphoreum_S20_bc16__testmultiplegenomes.RAST.CDS.2964 or Photobacterium_phosphoreum_S20_bc16__testmultiplegenomes.RAST.CDS.53 or Photobacterium_phosphoreum_S20_bc16__testmultiplegenomes.RAST.CDS.661 or Photobacterium_phosphoreum_S20_bc16__testmultiplegenomes.RAST.CDS.2818) | -
Dimethyl sulfoxide reductase (Demethylmenaquinol 8) | 2-Demethylmenaquinol 8 + Dimethyl sulfoxide -> 2-Demethylmenaquinone 8 + Dimethyl sulfide + Water | cytosol | - | Photobacterium_phosphoreum_S20_bc16__testmultiplegenomes.RAST.CDS.602 or Photobacterium_phosphoreum_S20_bc16__testmultiplegenomes.RAST.CDS.604 or Photobacterium_phosphoreum_S20_bc16__testmultiplegenomes.RAST.CDS.603 | -
NADH dehydrogenase (demethylmenaquinone-8 & 0 protons) | 2-Demethylmenaquinone 8 + proton + Nicotinamide adenine dinucleotide - reduced -> 2-Demethylmenaquinol 8 + Nicotinamide adenine dinucleotide | cytosol | - | Photobacterium_phosphoreum_S20_bc16__testmultiplegenomes.RAST.CDS.2757 or Photobacterium_phosphoreum_S20_bc16__testmultiplegenomes.RAST.CDS.2976 or Photobacterium_phosphoreum_S20_bc16__testmultiplegenomes.RAST.CDS.1206 or Photobacterium_phosphoreum_S20_bc16__testmultiplegenomes.RAST.CDS.689 | -
Trimethylamine N-oxide reductase (demethylmenaquinol 8) | 2-Demethylmenaquinol 8 + proton + Trimethylamine N-oxide -> 2-Demethylmenaquinone 8 + Water + trimethylamine | cytosol | - | Photobacterium_phosphoreum_S20_bc16__testmultiplegenomes.RAST.CDS.602 or Photobacterium_phosphoreum_S20_bc16__testmultiplegenomes.RAST.CDS.604 or Photobacterium_phosphoreum_S20_bc16__testmultiplegenomes.RAST.CDS.603 | -

Genes: Photobacterium_phosphoreum_S20_bc16__testmultiplegenomes.RAST.CDS.1773, Photobacterium_phosphoreum_S20_bc16__testmultiplegenomes.RAST.CDS.3804, Photobacterium_phosphoreum_S20_bc16__testmultiplegenomes.RAST.CDS.1772, Photobacterium_phosphoreum_S20_bc16__testmultiplegenomes.RAST.CDS.1774, Photobacterium_phosphoreum_S20_bc16__testmultiplegenomes.RAST.CDS.3805, Photobacterium_phosphoreum_S20_bc16__testmultiplegenomes.RAST.CDS.1776, Photobacterium_phosphoreum_S20_bc16__testmultiplegenomes.RAST.CDS.3807, Photobacterium_phosphoreum_S20_bc16__testmultiplegenomes.RAST.CDS.1769, Photobacterium_phosphoreum_S20_bc16__testmultiplegenomes.RAST.CDS.3801, Photobacterium_phosphoreum_S20_bc16__testmultiplegenomes.RAST.CDS.1770, Photobacterium_phosphoreum_S20_bc16__testmultiplegenomes.RAST.CDS.3802, Photobacterium_phosphoreum_S20_bc16__testmultiplegenomes.RAST.CDS.1767, Photobacterium_phosphoreum_S20_bc16__testmultiplegenomes.RAST.CDS.3799, Photobacterium_phosphoreum_S20_bc16__testmultiplegenomes.RAST.CDS.3803, Photobacterium_phosphoreum_S20_bc16__testmultiplegenomes.RAST.CDS.1771, Photobacterium_phosphoreum_S20_bc16__testmultiplegenomes.RAST.CDS.3800, Photobacterium_phosphoreum_S20_bc16__testmultiplegenomes.RAST.CDS.1768, Photobacterium_phosphoreum_S20_bc16__testmultiplegenomes.RAST.CDS.1775, Photobacterium_phosphoreum_S20_bc16__testmultiplegenomes.RAST.CDS.3806, Photobacterium_phosphoreum_S20_bc16__testmultiplegenomes.RAST.CDS.1899, Photobacterium_phosphoreum_S20_bc16__testmultiplegenomes.RAST.CDS.1902, Photobacterium_phosphoreum_S20_bc16__testmultiplegenomes.RAST.CDS.4, Photobacterium_phosphoreum_S20_bc16__testmultiplegenomes.RAST.CDS.1900, Photobacterium_phosphoreum_S20_bc16__testmultiplegenomes.RAST.CDS.602, Photobacterium_phosphoreum_S20_bc16__testmultiplegenomes.RAST.CDS.604, Photobacterium_phosphoreum_S20_bc16__testmultiplegenomes.RAST.CDS.603, Photobacterium_phosphoreum_S20_bc16__testmultiplegenomes.RAST.CDS.2975, Photobacterium_phosphoreum_S20_bc16__testmultiplegenomes.RAST.CDS.2973, Photobacterium_phosphoreum_S20_bc16__testmultiplegenomes.RAST.CDS.1216, Photobacterium_phosphoreum_S20_bc16__testmultiplegenomes.RAST.CDS.4089, Photobacterium_phosphoreum_S20_bc16__testmultiplegenomes.RAST.CDS.4090, Photobacterium_phosphoreum_S20_bc16__testmultiplegenomes.RAST.CDS.1214, Photobacterium_phosphoreum_S20_bc16__testmultiplegenomes.RAST.CDS.1215, Photobacterium_phosphoreum_S20_bc16__testmultiplegenomes.RAST.CDS.1217, Photobacterium_phosphoreum_S20_bc16__testmultiplegenomes.RAST.CDS.348, Photobacterium_phosphoreum_S20_bc16__testmultiplegenomes.RAST.CDS.1844, Photobacterium_phosphoreum_S20_bc16__testmultiplegenomes.RAST.CDS.1972, Photobacterium_phosphoreum_S20_bc16__testmultiplegenomes.RAST.CDS.4085, Photobacterium_phosphoreum_S20_bc16__testmultiplegenomes.RAST.CDS.969, Photobacterium_phosphoreum_S20_bc16__testmultiplegenomes.RAST.CDS.816, Photobacterium_phosphoreum_S20_bc16__testmultiplegenomes.RAST.CDS.4082, Photobacterium_phosphoreum_S20_bc16__testmultiplegenomes.RAST.CDS.4083, Photobacterium_phosphoreum_S20_bc16__testmultiplegenomes.RAST.CDS.4084, Photobacterium_phosphoreum_S20_bc16__testmultiplegenomes.RAST.CDS.2757, Photobacterium_phosphoreum_S20_bc16__testmultiplegenomes.RAST.CDS.2976, Photobacterium_phosphoreum_S20_bc16__testmultiplegenomes.RAST.CDS.1206, Photobacterium_phosphoreum_S20_bc16__testmultiplegenomes.RAST.CDS.689, Photobacterium_phosphoreum_S20_bc16__testmultiplegenomes.RAST.CDS.166, Photobacterium_phosphoreum_S20_bc16__testmultiplegenomes.RAST.CDS.3514, Photobacterium_phosphoreum_S20_bc16__testmultiplegenomes.RAST.CDS.3515, Photobacterium_phosphoreum_S20_bc16__testmultiplegenomes.RAST.CDS.3510, Photobacterium_phosphoreum_S20_bc16__testmultiplegenomes.RAST.CDS.3505, Photobacterium_phosphoreum_S20_bc16__testmultiplegenomes.RAST.CDS.3509, Photobacterium_phosphoreum_S20_bc16__testmultiplegenomes.RAST.CDS.3513, Photobacterium_phosphoreum_S20_bc16__testmultiplegenomes.RAST.CDS.3512, Photobacterium_phosphoreum_S20_bc16__testmultiplegenomes.RAST.CDS.3506, Photobacterium_phosphoreum_S20_bc16__testmultiplegenomes.RAST.CDS.3516, Photobacterium_phosphoreum_S20_bc16__testmultiplegenomes.RAST.CDS.3511, Photobacterium_phosphoreum_S20_bc16__testmultiplegenomes.RAST.CDS.3508, Photobacterium_phosphoreum_S20_bc16__testmultiplegenomes.RAST.CDS.3507, Photobacterium_phosphoreum_S20_bc16__testmultiplegenomes.RAST.CDS.3517, Photobacterium_phosphoreum_S20_bc16__testmultiplegenomes.RAST.CDS.1090, Photobacterium_phosphoreum_S20_bc16__testmultiplegenomes.RAST.CDS.1089, Photobacterium_phosphoreum_S20_bc16__testmultiplegenomes.RAST.CDS.935, Photobacterium_phosphoreum_S20_bc16__testmultiplegenomes.RAST.CDS.932, Photobacterium_phosphoreum_S20_bc16__testmultiplegenomes.RAST.CDS.3006, Photobacterium_phosphoreum_S20_bc16__testmultiplegenomes.RAST.CDS.3005, Photobacterium_phosphoreum_S20_bc16__testmultiplegenomes.RAST.CDS.931, Photobacterium_phosphoreum_S20_bc16__testmultiplegenomes.RAST.CDS.1197, Photobacterium_phosphoreum_S20_bc16__testmultiplegenomes.RAST.CDS.1198, Photobacterium_phosphoreum_S20_bc16__testmultiplegenomes.RAST.CDS.660, Photobacterium_phosphoreum_S20_bc16__testmultiplegenomes.RAST.CDS.52, Photobacterium_phosphoreum_S20_bc16__testmultiplegenomes.RAST.CDS.2963, Photobacterium_phosphoreum_S20_bc16__testmultiplegenomes.RAST.CDS.2964, Photobacterium_phosphoreum_S20_bc16__testmultiplegenomes.RAST.CDS.53, Photobacterium_phosphoreum_S20_bc16__testmultiplegenomes.RAST.CDS.661, Photobacterium_phosphoreum_S20_bc16__testmultiplegenomes.RAST.CDS.2818